Inorganic Ion Transport and Metabolism in Neptunomonas qingdaonensis CGMCC 1 10971
Subsystem of EMBL GEMs Neptunomonas qingdaonensis CGMCC 1 10971, a genome-scale metabolic model of Neptunomonas qingdaonensis CGMCC 1 10971. It holds 22 reactions and 26 genes.
The model file names no subsystems; reactions are grouped by the subsystem or pathway that their identifiers have in BiGG, VMH, KEGG or MetaCyc, so a group may be only a fragment of its pathway.

1. Calcium / sodium antiporter (1:1) (CAt6pp)
   Calcium [cytosol] + Sodium [periplasm] <=> Sodium [cytosol] + Calcium [periplasm]
   Genes: WP_090729360.1

2. Cadmium (+2) transport in via permease (no H+) (CD2tpp)
   Cadmium [periplasm] => Cadmium [cytosol]

3. Chloride transport out via proton antiport (2:1) (periplasm) (CLt3_2pp)
   H+ [cytosol] + 2 Chloride [periplasm] => 2 Chloride [cytosol] + H+ [periplasm]
   Genes: WP_090730670.1

4. Cuprous Oxidase (Cu+1) (CU1Opp), EC 1.16.3
   4 Cu+ + 4 H+ + O2 => 4 Cu2+ + 2 H2O  (periplasm)
   Genes: WP_090728463.1

5. Copper transport in via permease (no H+) (CU2tpp)
   Cu2+ [periplasm] => Cu2+ [cytosol]

6. Iron (II) transport via ABC system (periplasm) (FE2abcpp)
   ATP [cytosol] + H2O [cytosol] + Fe2+ [periplasm] => ADP [cytosol] + Fe2+ [cytosol] + H+ [cytosol] + Phosphate [cytosol]
   Genes: WP_090729168.1 or WP_090729242.1

7. Ferroxidase (FEROpp), EC 1.16.3.1
   4 Fe2+ + 4 H+ + O2 => 4 Fe3+ + 2 H2O  (periplasm)
   Genes: WP_090728463.1

8. Magnesium (Mg+2) ABC transporter (ubtake, periplasm) (MG2uabcpp), EC 3.6.3.2
   ATP [cytosol] + H2O [cytosol] + Magnesium [periplasm] => ADP [cytosol] + H+ [cytosol] + Magnesium [cytosol] + Phosphate [cytosol]
   Genes: WP_090723936.1 or WP_090726712.1 or WP_090729378.1

9. Manganese transport in via permease (no H+) (MN2tpp)
   Mn2+ [periplasm] => Mn2+ [cytosol]

10. Molybdate transport via ABC system (periplasm) (MOBDabcpp), EC 3.6.3.29
   ATP [cytosol] + H2O [cytosol] + Molybdate [periplasm] => ADP [cytosol] + H+ [cytosol] + Molybdate [cytosol] + Phosphate [cytosol]

11. Sodium proton antiporter (H:NA is 1.5) (periplasm) (NAt3_1p5pp)
   2 Sodium [cytosol] + 3 H+ [periplasm] => 3 H+ [cytosol] + 2 Sodium [periplasm]
   Genes: WP_090728032.1

12. Sodium transport out via proton antiport (cytoplasm to periplasm) (NAt3pp)
   Sodium [cytosol] + H+ [periplasm] => H+ [cytosol] + Sodium [periplasm]
   Genes: WP_090723616.1 or WP_090725984.1 or WP_090726013.1

13. Ammonia reversible transport (periplasm) (NH4tpp)
   Ammonium [periplasm] <=> Ammonium [cytosol]
   Genes: none (spontaneous)

14. NO transport (diffusion) (NOtpp)
   Nitric oxide [periplasm] <=> Nitric oxide [cytosol]
   Genes: none (spontaneous)

15. O2 transport via diffusion (periplasm) (O2tpp)
   O2 [periplasm] <=> O2 [cytosol]
   Genes: none (spontaneous)

16. Phosphate transport via ABC system (uptake, periplasm) (PIuabcpp), EC 3.6.3.27
   ATP [cytosol] + H2O [cytosol] + Phosphate [periplasm] => ADP [cytosol] + H+ [cytosol] + 2 Phosphate [cytosol]
   Genes: WP_090730905.1 and WP_090730907.1 and WP_090730910.1 and WP_090730912.1

17. Sulfate transport in via proton symport (periplasm to cytoplasm) (SO4t2pp)
   H+ [periplasm] + Sulfate [periplasm] => H+ [cytosol] + Sulfate [cytosol]
   Genes: WP_090726412.1

18. Zinc (Zn+2) transport via ABC system (periplasm) (ZNabcpp), EC 3.6.3.5
   ATP [cytosol] + H2O [cytosol] + Zinc [periplasm] => ADP [cytosol] + H+ [cytosol] + Phosphate [cytosol] + Zinc [cytosol]
   Genes: WP_090723019.1 and WP_090723022.1 and WP_090723027.1

19. Potassium transport in via proton symport (periplasm) (Kt2pp)
   H+ [periplasm] + Potassium [periplasm] => H+ [cytosol] + Potassium [cytosol]
   Genes: WP_090722948.1 or (WP_090722946.1 and WP_090722948.1)

20. Potassium transport out via proton antiport (periplasm) (Kt3pp)
   Potassium [cytosol] + H+ [periplasm] => H+ [cytosol] + Potassium [periplasm]
   Genes: WP_090725407.1 or WP_090726013.1 or WP_090728321.1 or WP_090729629.1

21. Nitrite transport in via proton symport, reversible (periplasm) (NO2t2rpp)
   H+ [periplasm] + Nitrite [periplasm] <=> H+ [cytosol] + Nitrite [cytosol]
   Genes: WP_090729482.1

22. Nitrate transport in via nitrite antiport (periplasm) (NO3t7pp)
   Nitrite [cytosol] + Nitrate [periplasm] => Nitrate [cytosol] + Nitrite [periplasm]
   Genes: WP_090729482.1

Genes: WP_090729360.1, WP_090730670.1, WP_090728463.1, WP_090729168.1, WP_090729242.1, WP_090722948.1, WP_090722946.1, WP_090725407.1, WP_090726013.1, WP_090728321.1, WP_090729629.1, WP_090723936.1, WP_090726712.1, WP_090729378.1, WP_090728032.1, WP_090723616.1, WP_090725984.1, WP_090729482.1, WP_090730905.1, WP_090730907.1, WP_090730910.1, WP_090730912.1, WP_090726412.1, WP_090723019.1, WP_090723022.1, WP_090723027.1